Pyrimidine biosynthesis in Candidatus Methanomassiliicoccus intestinalis Issoire-Mx1

Genome GCF_000404225.1 (Thermoplasmatota); 9 of 10 orthologous groups present.

- PyrB, Asparta (COG0540; Hte carbamoyltransferase, catalytic subunit): H729_RS02640 (WP_236608648.1, 324 aa)
- AllB, Dihydroorotase (COG0044; EC 3.5.2.3): H729_RS01635 (WP_020448259.1, 421 aa)
  (S)-dihydroorotate + H2O = N-carbamoyl-L-aspartate + H(+)
- PyrD, Dihydroorotate dehydrogenase (COG0167; EC 1.3.5.2): H729_RS04110 (WP_048133928.1, 302 aa)
  (S)-dihydroorotate + a quinone = orotate + a quinol
- PyrE, Orotate phosphoribosyltransferase (COG0461; EC 2.4.2.10): H729_RS00910 (WP_020448120.1, 176 aa)
  orotidine 5'-phosphate + diphosphate = orotate + 5-phospho-alpha-D-ribose 1-diphosphate
- PyrF, Orotidine-5'-phosphate decarboxylase (COG0284; EC 4.1.1.23): H729_RS09275 (WP_020449751.1, 215 aa)
  orotidine 5'-phosphate + H(+) = UMP + CO2
- Adk, Adenylate kinase (COG0563; EC 2.7.4.3): H729_RS01420 (WP_020448218.1, 212 aa)
  AMP + ATP = 2 ADP
- PyrH, Uridylate kinase (COG0528; EC 2.7.4.22): H729_RS01375 (WP_020448209.1, 227 aa)
  UMP + ATP = UDP + ADP
- Ndk, Nucleoside diphosphate kinase (COG0105; EC 2.7.4.6): H729_RS09095 (WP_236608637.1, 150 aa)
  (1) a ribonucleoside 5'-diphosphate + ATP = a ribonucleoside 5'-triphosphate + ADP. (2) a 2'-deoxyribonucleoside 5'-diphosphate + ATP = a 2'-deoxyribonucleoside 5'-triphosphate + ADP
- PyrG, CTP synthase (UTP-ammonia lyase) (COG0504; EC 6.3.4.2): H729_RS07065 (WP_236608629.1, 548 aa)
  UTP + L-glutamine + ATP + H2O = CTP + L-glutamate + ADP + phosphate + 2 H(+)
Not found in this genome: PyrC (COG0418)
